DNA damage response > nucleotide excision repair (NER) > multi-functional TFIIh complex > core module > subunit TFB1
Chenopodium quinoa, MapMan bin assignment (PLAZA 5.0)

Identifier: 14.6.3.2.4
Parent bin: DNA damage response > nucleotide excision repair (NER) > multi-functional TFIIh complex > core module

Genes assigned to this bin (2):
- LOC110702000 (probable RNA polymerase II transcription factor B subunit 1-1)
- AUR62015172
